Tyrosine, Tryptophan, and Phenylalanine Metabolism in Brevibacterium linens BS258
Subsystem of EMBL GEMs Brevibacterium linens BS258, a genome-scale metabolic model of Brevibacterium linens BS258. It holds 19 reactions and 22 genes.
The model file names no subsystems; reactions are grouped by the subsystem or pathway that their identifiers have in BiGG, VMH, KEGG or MetaCyc, so a group may be only a fragment of its pathway.

reaction | equation | compartment | EC | gene rule | PMID
3-deoxy-D-arabino-heptulosonate 7-phosphate synthetase | D-Erythrose 4-phosphate + H2O + Phosphoenolpyruvate → 2-Dehydro-3-deoxy-D-arabino-heptonate 7-phosphate + Phosphate | cytosol | 2.5.1.54 | WP_039208333.1 | -
3-dehydroquinate synthase | 2-Dehydro-3-deoxy-D-arabino-heptonate 7-phosphate → 3-Dehydroquinate + Phosphate | cytosol | 4.2.3.4 | WP_062862850.1 | -
3-dehydroquinate dehydratase, irreversible | 3-Dehydroquinate → 3-Dehydroshikimate + H2O | cytosol | 4.2.1.10 | WP_062862475.1 or WP_062862632.1 | -
Shikimate dehydrogenase | 3-Dehydroshikimate + H+ + NADPH ⇌ NADP+ + Shikimate | cytosol | 1.1.1.282 | WP_062861735.1 or WP_062862474.1 | -
Shikimate kinase | ATP + Shikimate → ADP + H+ + Shikimate 5-phosphate | cytosol | 2.7.1.71 | WP_062861732.1 | -
3-phosphoshikimate 1-carboxyvinyltransferase | Phosphoenolpyruvate + Shikimate 5-phosphate ⇌ 5-O-(1-Carboxyvinyl)-3-phosphoshikimate + Phosphate | cytosol | 2.5.1.19 | WP_062861835.1 or WP_082819334.1 | -
Chorismate synthase | 5-O-(1-Carboxyvinyl)-3-phosphoshikimate → Chorismate + Phosphate | cytosol | 4.2.3.5 | WP_062861733.1 | -
Anthranilate synthase | Chorismate + L-Glutamine → Anthranilate + L-Glutamate + H+ + Pyruvate | cytosol | 4.1.3.27 | WP_062860965.1 or WP_082819358.1 | -
Anthranilate phosphoribosyltransferase | Anthranilate + 5-Phospho-alpha-D-ribose 1-diphosphate → Diphosphate + N-(5-Phospho-D-ribosyl)anthranilate | cytosol | 2.4.2.18 | WP_082819351.1 | -
Phosphoribosylanthranilate isomerase (irreversible) | N-(5-Phospho-D-ribosyl)anthranilate → 1-(2-Carboxyphenylamino)-1-deoxy-D-ribulose 5-phosphate | cytosol | 5.3.1.24 | WP_039206660.1 | -
Indole-3-glycerol-phosphate synthase | 1-(2-Carboxyphenylamino)-1-deoxy-D-ribulose 5-phosphate + H+ → C'-(3-Indolyl)-glycerol 3-phosphate + CO2 + H2O | cytosol | 4.1.1.48 | WP_062861716.1 | -
Tryptophan synthase (indoleglycerol phosphate) | C'-(3-Indolyl)-glycerol 3-phosphate + L-Serine → Glyceraldehyde 3-phosphate + H2O + L-Tryptophan | cytosol | 4.2.1.20 | WP_062861714.1 and WP_062861715.1 | -
Tryptophan synthase (indoleglycerol phosphate) | C'-(3-Indolyl)-glycerol 3-phosphate → Glyceraldehyde 3-phosphate + Indole | cytosol | 4.2.1.20 | WP_062861714.1 and WP_062861715.1 | -
Tryptophan synthase (indole) | Indole + L-Serine → H2O + L-Tryptophan | cytosol | 4.2.1.20 | WP_062861714.1 and WP_062861715.1 | -
Phenylalanine transaminase | 2-Oxoglutarate + L-Phenylalanine ⇌ L-Glutamate + Phenylpyruvate | cytosol | 2.6.1.9 | WP_062860606.1 or WP_062860611.1 or WP_062860852.1 | -
Tyrosine transaminase | 2-Oxoglutarate + L-Tyrosine ⇌ 3-(4-Hydroxyphenyl)pyruvate + L-Glutamate | cytosol | 2.6.1.1, 2.6.1.5, 2.6.1.57 | WP_062860606.1 or WP_062860611.1 | -
Chorismate mutase | Chorismate → Prephenate | cytosol | 5.4.99.5 | WP_039210753.1 | -
Prephenate dehydrogenase | NAD+ + Prephenate → 3-(4-Hydroxyphenyl)pyruvate + CO2 + NADH | cytosol | 1.3.1.12 | WP_039210753.1 or WP_062861835.1 | -
Prephenate dehydratase | H+ + Prephenate → CO2 + H2O + Phenylpyruvate | cytosol | 4.2.1.91 | WP_062862599.1 | -